# Pyruvate metabolism - Enterobacter asburiae L1
KEGG pathway eau00620
Organism: Enterobacter asburiae L1 (Prokaryotes > Bacteria > Enterobacteria > Enterobacter)
Derived from the reference map by orthology, which does not show that the pathway is active here.
Class: Metabolism > Carbohydrate metabolism

Pyruvate oxidation, pyruvate => acetyl-CoA (module M00307, complete in this genome)
(1) Pyruvate + Thiamin diphosphate => 2-(alpha-Hydroxyethyl)thiamine diphosphate. Pyruvate + Thiamin diphosphate <=> 2-(alpha-Hydroxyethyl)thiamine diphosphate + CO2 (R00014, EC 1.2.4.1). Catalysed by pyruvate dehydrogenase E1 component: aceE (DI57_14800).
(2) 2-(alpha-Hydroxyethyl)thiamine diphosphate + Enzyme N6-(lipoyl)lysine <=> [Dihydrolipoyllysine-residue acetyltransferase] S-acetyldihydrolipoyllysine + Thiamin diphosphate (R03270, EC 1.2.4.1). Catalysed by pyruvate dehydrogenase E1 component: aceE.
(3) [Dihydrolipoyllysine-residue acetyltransferase] S-acetyldihydrolipoyllysine <=> Acetyl-CoA + Enzyme N6-(dihydrolipoyl)lysine. Acetyl-CoA + Enzyme N6-(dihydrolipoyl)lysine <=> CoA + [Dihydrolipoyllysine-residue acetyltransferase] S-acetyldihydrolipoyllysine (R02569, EC 2.3.1.12). Catalysed by pyruvate dehydrogenase E2 component (dihydrolipoyllysine-residue acetyltransferase): aceF (DI57_14795).
- Alternative to steps 1-3: Pyruvate => Acetyl-CoA. Pyruvate + CoA + NAD+ <=> Acetyl-CoA + CO2 + NADH + H+ (R00209, EC 1.2.1.104). Catalysed by pyruvate dehydrogenase E1 component: aceE; dihydrolipoyl dehydrogenase: DI57_14790; pyruvate dehydrogenase E2 component (dihydrolipoyllysine-residue acetyltransferase): aceF. Alternatively: 2 Reduced ferredoxin + Acetyl-CoA + CO2 + 2 H+ <=> 2 Oxidized ferredoxin + Pyruvate + CoA (R01196, EC 1.2.7.1). Catalysed by pyruvate-ferredoxin/flavodoxin oxidoreductase: DI57_06885. Alternatively: Pyruvate + CoA + Oxidized flavodoxin <=> Acetyl-CoA + CO2 + Reduced flavodoxin (R10866, EC 1.2.8.1). Catalysed by pyruvate-ferredoxin/flavodoxin oxidoreductase: DI57_06885.
(4) Enzyme N6-(dihydrolipoyl)lysine <=> Enzyme N6-(lipoyl)lysine. Enzyme N6-(dihydrolipoyl)lysine + NAD+ <=> Enzyme N6-(lipoyl)lysine + NADH + H+ (R07618, EC 1.8.1.4). Catalysed by dihydrolipoyl dehydrogenase: DI57_14790.

Phosphate acetyltransferase-acetate kinase pathway, acetyl-CoA => acetate (module M00579, complete in this genome)
(1) Acetyl-CoA <=> Acetyl phosphate. Acetyl-CoA + Orthophosphate <=> CoA + Acetyl phosphate (R00230, EC 2.3.1.8). Catalysed by phosphate acetyltransferase: DI57_03685.
(2) Acetyl phosphate <=> Acetate. ATP + Acetate <=> ADP + Acetyl phosphate (R00315, EC 2.7.2.1). Catalysed by acetate kinase: DI57_03690.

CAM (Crassulacean acid metabolism), dark (module M00168, complete in this genome)
(1) Phosphoenolpyruvate + CO2 => Oxaloacetate. Orthophosphate + Oxaloacetate <=> H2O + Phosphoenolpyruvate + CO2 (R00345, EC 4.1.1.31). Catalysed by phosphoenolpyruvate carboxylase: DI57_19105.
(2) Oxaloacetate <=> (S)-Malate. (S)-Malate + NAD+ <=> Oxaloacetate + NADH + H+ (R00342, EC 1.1.1.37). Catalysed by malate dehydrogenase: DI57_20815.

Further reactions
- (S)-Malate <=> Pyruvate + CO2. (S)-Malate + NADP+ <=> Pyruvate + CO2 + NADPH + H+ (R00216, EC 1.1.1.40). Catalysed by malate dehydrogenase (oxaloacetate-decarboxylating)(NADP+): DI57_03105.
- Pyruvate <=> Phosphoenolpyruvate. ATP + Pyruvate + H2O <=> AMP + Phosphoenolpyruvate + Orthophosphate (R00199, EC 2.7.9.2). Catalysed by pyruvate, water dikinase: DI57_09650.
- Phosphoenolpyruvate => Pyruvate. ATP + Pyruvate <=> ADP + Phosphoenolpyruvate (R00200, EC 2.7.1.40). Catalysed by pyruvate kinase: DI57_05555, DI57_09540.
- Acetyl phosphate => Acetate. Acetyl phosphate + H2O <=> Acetate + Orthophosphate (R00317, EC 3.6.1.7). Catalysed by acylphosphatase: DI57_10980.
- Acetyl-CoA + Formate <=> Pyruvate. Acetyl-CoA + Formate <=> CoA + Pyruvate (R00212, EC 2.3.1.54). Catalysed by formate C-acetyltransferase: DI57_11270.
- Acetate <=> Acetyl adenylate. ATP + Acetate <=> Diphosphate + Acetyl adenylate (R00316, EC 6.2.1.1). Catalysed by acetyl-CoA synthetase: DI57_16875.
- Acetyl adenylate <=> Acetyl-CoA. Acetyl adenylate + CoA <=> AMP + Acetyl-CoA (R00236, EC 6.2.1.1). Catalysed by acetyl-CoA synthetase: DI57_16875.
- Acetyl-CoA => Acetoacetyl-CoA. 2 Acetyl-CoA <=> CoA + Acetoacetyl-CoA (R00238, EC 2.3.1.9). Catalysed by acetyl-CoA C-acetyltransferase: DI57_01105, DI57_09680.
- Acetyl-CoA => (S)-Malate. (S)-Malate + CoA <=> Acetyl-CoA + H2O + Glyoxylate (R00472, EC 2.3.3.9). Catalysed by malate synthase: DI57_17355.
- (S)-Malate <=> Pyruvate. (S)-Malate + NAD+ <=> Pyruvate + CO2 + NADH + H+ (R00214, EC 1.1.1.38). Catalysed by malate dehydrogenase (oxaloacetate-decarboxylating): DI57_07105, DI57_07325.
- Pyruvate => Acetate. Pyruvate + Ubiquinone + H2O <=> Acetate + Ubiquinol + CO2 (R03145, EC 1.2.5.1). Catalysed by pyruvate dehydrogenase (quinone): DI57_11420.
- Acetyl-CoA => Malonyl-CoA. ATP + Acetyl-CoA + HCO3- <=> ADP + Orthophosphate + Malonyl-CoA (R00742, EC 6.4.1.2). Catalysed by acetyl-CoA carboxylase, biotin carboxylase subunit: DI57_20700; acetyl-CoA carboxylase carboxyl transferase subunit alpha: DI57_14490; acetyl-CoA carboxylase carboxyl transferase subunit beta: DI57_03560; acetyl-CoA carboxylase biotin carboxyl carrier protein: DI57_20705.
- Acetyl-CoA => alpha-Isopropylmalate. alpha-Isopropylmalate + CoA <=> Acetyl-CoA + 3-Methyl-2-oxobutanoic acid + H2O (R01213, EC 2.3.3.13). Catalysed by 2-isopropylmalate synthase: DI57_01850, DI57_14995.
- Pyruvate <=> (R)-Lactate. (R)-Lactate + Quinone <=> Pyruvate + Hydroquinone (R11591, EC 1.1.5.12). Catalysed by D-lactate dehydrogenase (quinone): DI57_04265.
- (R)-Lactate <=> Pyruvate. (R)-Lactate + NAD+ <=> Pyruvate + NADH + H+ (R00704, EC 1.1.1.28). Catalysed by D-lactate dehydrogenase (quinone): DI57_04265; D-lactate dehydrogenase: DI57_08610.
- Oxaloacetate <=> Phosphoenolpyruvate. ATP + Oxaloacetate <=> ADP + Phosphoenolpyruvate + CO2 (R00341, EC 4.1.1.49). Catalysed by phosphoenolpyruvate carboxykinase (ATP): DI57_20120.
- Phosphoenolpyruvate => Pyruvate. Nucleoside triphosphate + Pyruvate <=> NDP + Phosphoenolpyruvate (R02320, EC 2.7.1.40). Catalysed by pyruvate kinase: DI57_05555, DI57_09540.
- (S)-Malate <=> Fumarate. (S)-Malate <=> Fumarate + H2O (R01082, EC 4.2.1.2). Catalysed by fumarate hydratase D: DI57_09510; fumarate hydratase, class I: DI57_04965, DI57_09195; fumarate hydratase, class II: fumC (DI57_09190).
- Fumarate => Succinate. Quinone + Succinate <=> Hydroquinone + Fumarate (R02164, EC 1.3.5.1). Catalysed by succinate dehydrogenase flavoprotein subunit: DI57_16530; succinate dehydrogenase iron-sulfur subunit: DI57_16535; succinate dehydrogenase subunit C: DI57_16540; succinate dehydrogenase subunit D: DI57_16545.
- (S)-Malate <=> Oxaloacetate. (S)-Malate + FAD <=> Oxaloacetate + FADH2 (R01257, EC 1.1.5.4). Catalysed by malate dehydrogenase (quinone): DI57_03955.
- (S)-Lactate => Pyruvate. (S)-Lactate + 2 Ferricytochrome c <=> Pyruvate + 2 Ferrocytochrome c + 2 H+ (R00196, EC 1.1.2.3). Catalysed by L-lactate dehydrogenase (cytochrome): lldD (DI57_17800).
- Ethanol <=> Acetaldehyde. Ethanol + NADP+ <=> Acetaldehyde + NADPH + H+ (R00746, EC 1.1.1.2). Catalysed by alcohol/geraniol dehydrogenase (NADP+): DI57_20885.
- Acetaldehyde <=> Acetyl-CoA. Acetaldehyde + CoA + NAD+ <=> Acetyl-CoA + NADH + H+ (R00228, EC 1.2.1.10). Catalysed by acetaldehyde dehydrogenase / alcohol dehydrogenase: DI57_06345.
- Acetaldehyde <=> Acetate. Acetaldehyde + NAD+ + H2O <=> Acetate + NADH + H+ (R00710, EC 1.2.1.3). Catalysed by aldehyde dehydrogenase (NAD+): DI57_15715.
- Acetaldehyde <=> Acetate. Acetaldehyde + NADP+ + H2O <=> Acetate + NADPH + H+ (R00711, EC 1.2.1.-). Catalysed by aldehyde dehydrogenase: DI57_17740.
- Ethanol <=> Acetaldehyde. Ethanol + NAD+ <=> Acetaldehyde + NADH + H+ (R00754, EC 1.1.1.1). Catalysed by S-(hydroxymethyl)glutathione dehydrogenase / alcohol dehydrogenase: DI57_08085; acetaldehyde dehydrogenase / alcohol dehydrogenase: DI57_06345; alcohol dehydrogenase, propanol-preferring: adhP (DI57_07310).
- (R)-S-Lactoylglutathione => (R)-Lactate. (R)-S-Lactoylglutathione + H2O <=> Glutathione + (R)-Lactate (R01736, EC 3.1.2.6). Catalysed by hydroxyacylglutathione hydrolase: DI57_11155, DI57_14350.
- (R)-Lactaldehyde <=> Methylglyoxal. (R)-Lactaldehyde + NAD+ <=> Methylglyoxal + NADH + H+ (R02527, EC 1.1.1.79). Catalysed by glyoxylate/hydroxypyruvate reductase: ghrA (DI57_10605).
- (R)-S-Lactoylglutathione <=> Methylglyoxal. (R)-S-Lactoylglutathione <=> Glutathione + Methylglyoxal (R02530, EC 4.4.1.5). Catalysed by lactoylglutathione lyase: DI57_09390, DI57_15760.

Other genes on the map
- DI57_17625: bifunctional glyoxylate/hydroxypyruvate reductase B [K00090; EC 1.1.1.79, 1.1.1.81, 1.1.1.215]
- DI57_05835: hypothetical protein [K29029; EC 5.3.2.2]

Modules complete in this genome
- Phosphate acetyltransferase-acetate kinase pathway, acetyl-CoA => acetate (M00579)
- CAM (Crassulacean acid metabolism), dark (M00168)
- Pyruvate oxidation, pyruvate => acetyl-CoA (M00307)
